Organism: Klebsiella aerogenes KCTC 2190. Proteins placed by automatic annotation (unreviewed entries).

Sub-pathway: pyruvate and succinate semialdehyde from 4-hydroxyphenylacetate
Step 1 of 7: flavin reductase (NADH) (EC 1.5.1.36). Genes: hpaC (EAE_10310, A0A0H3FR86)
  a reduced flavin + NAD(+) = an oxidized flavin + NADH + 2 H(+) [RHEA:31303]
Step 7 of 7: 4-hydroxy-2-oxoheptanedioate aldolase (EC 4.1.2.52). Genes: hpcH (EAE_10330, A0A0H3FQJ9)
  4-hydroxy-2-oxoheptanedioate = succinate semialdehyde + pyruvate [RHEA:25788]

Pathway: 4-hydroxyphenylacetate degradation (aromatic compound metabolism) in Klebsiella aerogenes KCTC 2190.
